# beta-Lactam resistance - Ectopseudomonas hydrolytica
KEGG pathway phf01501
Organism: Ectopseudomonas hydrolytica (Prokaryotes > Bacteria > other Gammaproteobacteria > Ectopseudomonas)
The steps and any description are KEGG's general ones. This genome's genes are matched to them by orthology.
Only part of this genome's gene assignments is listed here.
Class: Human Diseases > Drug resistance: antimicrobial

Interactions and regulation (reference wiring, genes placed by orthology)
  NLY38_05650 [oprD]/NLY38_06340 [oprD] activates beta-Lactam antibiotics.
  beta-Lactam antibiotics inhibits NLY38_02700 [mrcA], mrdA and the complex of NLY38_04185 [acrB] group (NLY38_04185 [acrB], NLY38_06060 [acrB], NLY38_14870 [acrB], NLY38_21045 [acrB]) + NLY38_04180 [acrA] group (NLY38_04180 [acrA], NLY38_06065 [acrA], NLY38_14875 [acrA], NLY38_21040 [acrA]) + adeC group (adeC, NLY38_03030 [tolC], NLY38_10860 [oprM], NLY38_15270 [oprM]).
  beta-Lactam antibiotics indirectly activates NLY38_04765 [ampG].
  NLY38_04765 [ampG] indirectly activates nagZ.

Genes
  nagZ (NLY38_17195): beta-N-acetylhexosaminidase [K01207; EC 3.2.1.52]
  NLY38_04180: efflux RND transporter periplasmic adaptor subunit [K03585]
  NLY38_06065: efflux RND transporter periplasmic adaptor subunit [K03585]
  NLY38_14875: efflux RND transporter periplasmic adaptor subunit [K03585]
  NLY38_21040: efflux RND transporter periplasmic adaptor subunit [K03585]
  NLY38_02700: penicillin-binding protein 1A [K05366; EC 2.4.99.28, 3.4.16.4]
  mrdA (NLY38_21415): penicillin-binding protein 2 [K05515; EC 3.4.16.4]
  NLY38_04765: AmpG family muropeptide MFS transporter [K08218]
  NLY38_03030: TolC family outer membrane protein [K12340]
  NLY38_05650: OprD family porin [K18093; EC 3.4.21.-]
  NLY38_06340: OprD family porin [K18093; EC 3.4.21.-]
  NLY38_04185: multidrug efflux RND transporter permease subunit [K18138]
  NLY38_06060: multidrug efflux RND transporter permease subunit [K18138]
  NLY38_14870: efflux RND transporter permease subunit [K18138]
  NLY38_21045: efflux RND transporter permease subunit [K18138]
  NLY38_10860: efflux transporter outer membrane subunit [K18139]
  NLY38_15270: efflux transporter outer membrane subunit [K18139]
  adeC (NLY38_21050): AdeC/AdeK/OprM family multidrug efflux complex outer membrane factor [K18139]
